L-proline biosynthesis in Echinostoma caproni

Class: Amino-acid biosynthesis. Proteins placed by automatic annotation (unreviewed entries).

Sub-pathway: L-glutamate 5-semialdehyde from L-ornithine
Step 1 of 1: ornithine aminotransferase (EC 2.6.1.13). Genes: ECPE_LOCUS10008 (A0A3P8L0L6)
  a 2-oxocarboxylate + L-ornithine = L-glutamate 5-semialdehyde + an L-alpha-amino acid [RHEA:13877]

Sub-pathway: L-proline from L-glutamate 5-semialdehyde
Step 1 of 1: pyrroline-5-carboxylate reductase (EC 1.5.1.2). Genes: ECPE_LOCUS12152 (A0A183AYW7)
  L-proline + NADP(+) = (S)-1-pyrroline-5-carboxylate + NADPH + 2 H(+) [RHEA:14109]
